Valine, leucine and isoleucine biosynthesis - Listeria grayi
KEGG pathway lgz00290
Organism: Listeria grayi (Prokaryotes > Bacteria > Bacilli > Listeria)
Genes are placed on KEGG's reference pathway by orthology. The organism may not use every step.
Class: Metabolism > Amino acid metabolism

[Valine/isoleucine biosynthesis, pyruvate => valine / 2-oxobutanoate => isoleucine (module M00019, complete in this genome)]
Step 1: Pyruvate => (S)-2-Acetolactate. (S)-2-Acetolactate + CO2 <=> 2 Pyruvate (R00226, EC 2.2.1.6). Catalysed by acetolactate synthase I/II/III large subunit: budB (NCTC10812_00824), ilvB (NCTC10812_00845); acetolactate synthase I/III small subunit: ilvH (NCTC10812_00844).
Step 2: (S)-2-Acetolactate <=> 3-Hydroxy-3-methyl-2-oxobutanoic acid (R05071, EC 1.1.1.86). Catalysed by ketol-acid reductoisomerase: ilvC (NCTC10812_00843).
Step 3: 3-Hydroxy-3-methyl-2-oxobutanoic acid <=> (R)-2,3-Dihydroxy-3-methylbutanoate. (R)-2,3-Dihydroxy-3-methylbutanoate + NADP+ <=> 3-Hydroxy-3-methyl-2-oxobutanoic acid + NADPH + H+ (R04440, EC 1.1.1.86). Catalysed by ketol-acid reductoisomerase: ilvC.
Alternative to steps 2-3: (S)-2-Acetolactate => (R)-2,3-Dihydroxy-3-methylbutanoate. (R)-2,3-Dihydroxy-3-methylbutanoate + NADP+ <=> (S)-2-Acetolactate + NADPH + H+ (R04439, EC 1.1.1.86). Catalysed by ketol-acid reductoisomerase: ilvC.
Step 4: (R)-2,3-Dihydroxy-3-methylbutanoate => 3-Methyl-2-oxobutanoic acid. (R)-2,3-Dihydroxy-3-methylbutanoate <=> 3-Methyl-2-oxobutanoic acid + H2O (R04441, EC 4.2.1.9). Catalysed by dihydroxy-acid dehydratase: ilvD (NCTC10812_00846).
Step 5: 3-Methyl-2-oxobutanoic acid => L-Valine. L-Valine + 2-Oxoglutarate <=> 3-Methyl-2-oxobutanoic acid + L-Glutamate (R01214, EC 2.6.1.42). Catalysed by branched-chain amino acid aminotransferase: ilvE (NCTC10812_01903).
Step 6: New starting compound: 2-Oxobutanoate => (S)-2-Aceto-2-hydroxybutanoate. Pyruvate + 2-Oxobutanoate <=> (S)-2-Aceto-2-hydroxybutanoate + CO2 (R08648, EC 2.2.1.6). Catalysed by acetolactate synthase I/II/III large subunit: budB, ilvB; acetolactate synthase I/III small subunit: ilvH.
Step 7: (S)-2-Aceto-2-hydroxybutanoate <=> (R)-3-Hydroxy-3-methyl-2-oxopentanoate (R05069, EC 1.1.1.86). Catalysed by ketol-acid reductoisomerase: ilvC.
Step 8: (R)-3-Hydroxy-3-methyl-2-oxopentanoate <=> (R)-2,3-Dihydroxy-3-methylpentanoate. (R)-2,3-Dihydroxy-3-methylpentanoate + NADP+ <=> (R)-3-Hydroxy-3-methyl-2-oxopentanoate + NADPH + H+ (R05068, EC 1.1.1.86). Catalysed by ketol-acid reductoisomerase: ilvC.
Step 9: (R)-2,3-Dihydroxy-3-methylpentanoate => (S)-3-Methyl-2-oxopentanoic acid. (R)-2,3-Dihydroxy-3-methylpentanoate <=> (S)-3-Methyl-2-oxopentanoic acid + H2O (R05070, EC 4.2.1.9). Catalysed by dihydroxy-acid dehydratase: ilvD.
Step 10: (S)-3-Methyl-2-oxopentanoic acid => L-Isoleucine. L-Isoleucine + 2-Oxoglutarate <=> (S)-3-Methyl-2-oxopentanoic acid + L-Glutamate (R02199, EC 2.6.1.42). Catalysed by branched-chain amino acid aminotransferase: ilvE.

[Leucine biosynthesis, 2-oxoisovalerate => 2-oxoisocaproate (module M00432, complete in this genome)]
Step 1: 3-Methyl-2-oxobutanoic acid + Acetyl-CoA => alpha-Isopropylmalate. alpha-Isopropylmalate + CoA <=> Acetyl-CoA + 3-Methyl-2-oxobutanoic acid + H2O (R01213, EC 2.3.3.13). Catalysed by 2-isopropylmalate synthase: leuA (NCTC10812_00842).
Step 2: alpha-Isopropylmalate <=> (2R,3S)-3-Isopropylmalate. alpha-Isopropylmalate <=> 2-Isopropylmaleate + H2O (R03968, EC 4.2.1.33). Catalysed by 3-isopropylmalate/(R)-2-methylmalate dehydratase large subunit: leuC (NCTC10812_00840); 3-isopropylmalate/(R)-2-methylmalate dehydratase small subunit: leuD (NCTC10812_00839). Then: (2R,3S)-3-Isopropylmalate <=> 2-Isopropylmaleate + H2O (R04001, EC 4.2.1.33). Catalysed by 3-isopropylmalate/(R)-2-methylmalate dehydratase large subunit: leuC; 3-isopropylmalate/(R)-2-methylmalate dehydratase small subunit: leuD.
Step 3: (2R,3S)-3-Isopropylmalate => 4-Methyl-2-oxopentanoate. (2R,3S)-3-Isopropylmalate + NAD+ <=> (2S)-2-Isopropyl-3-oxosuccinate + NADH + H+ (R04426, EC 1.1.1.85). Catalysed by 3-isopropylmalate dehydrogenase: leuB (NCTC10812_00841). Then: 4-Methyl-2-oxopentanoate + CO2 <=> (2S)-2-Isopropyl-3-oxosuccinate (R01652). Non-enzymatic.

[Isoleucine biosynthesis, pyruvate => 2-oxobutanoate (module M00535, partly present)]
Step 1: Pyruvate => (R)-2-Methylmalate. Reaction R07399. No gene is listed for this step.
Step 2: (R)-2-Methylmalate => 2-Methylmaleate. (R)-2-Methylmalate <=> 2-Methylmaleate + H2O (R03896, EC 4.2.1.35). Catalysed by 3-isopropylmalate/(R)-2-methylmalate dehydratase large subunit: leuC; 3-isopropylmalate/(R)-2-methylmalate dehydratase small subunit: leuD.
Step 3: 2-Methylmaleate => D-erythro-3-Methylmalate. 2-Methylmaleate + H2O <=> D-erythro-3-Methylmalate (R03898, EC 4.2.1.35). Catalysed by 3-isopropylmalate/(R)-2-methylmalate dehydratase large subunit: leuC; 3-isopropylmalate/(R)-2-methylmalate dehydratase small subunit: leuD.
Step 4: D-erythro-3-Methylmalate => 2-Oxobutanoate. 2-Oxobutanoate + CO2 + NADH + H+ <=> D-erythro-3-Methylmalate + NAD+ (R00994, EC 1.1.1.85). Catalysed by 3-isopropylmalate dehydrogenase: leuB.

[Further reactions]
L-Threonine => 2-Oxobutanoate. L-Threonine <=> 2-Oxobutanoate + Ammonia (R00996, EC 4.3.1.19). Catalysed by threonine dehydratase: ilvA (NCTC10812_00838).
L-Leucine <=> 4-Methyl-2-oxopentanoate. L-Leucine + 2-Oxoglutarate <=> 4-Methyl-2-oxopentanoate + L-Glutamate (R01090, EC 2.6.1.42). Catalysed by branched-chain amino acid aminotransferase: ilvE.

[Modules complete in this genome]
Valine/isoleucine biosynthesis, pyruvate => valine / 2-oxobutanoate => isoleucine (M00019)
Isoleucine biosynthesis, threonine => 2-oxobutanoate => isoleucine (M00570)
Leucine biosynthesis, 2-oxoisovalerate => 2-oxoisocaproate (M00432)
